anthocyanin biosynthesis

Organism: Nelumbo nucifera
Source: SacredlotusCyc enzyme list, placed on PMN pathways by enzyme name (computationally predicted pathway/genome database)

Identifier: PWY-5125
Synonyms: cyanidin 3-O-glucoside biosynthesis
Pathway class: Anthocyanin Biosynthesis
Linked pathways: leucopelargonidin and leucocyanidin biosynthesis; (2R,3S,4S)-leucopelargonidin -> leucopelargonidin and leucocyanidin biosynthesis; (2R,3S,4S)-leucocyanidin -> leucopelargonidin and leucocyanidin biosynthesis
Evidence in the reference record: experimental
References: PMID 11130659, 14561507, 16084717, 15282635, 12828368, 11960739, 11820759, 14552794, 16106293, 11796114, 16494872, 10074715, 11316805, 12240335, 15647808, 15807784, 8819318, 11743081, 3970546, 16464150, 15882656, 12586894, 10938372, 14675436, 11117881, 12789508, 15860424

Summary (from the reference record of this pathway):
General background: Anthocyanins are water-soluble, secondary plant products that constitute a major subgroup (about 15 to 20%) of flavonoids. Almost all vascular plants possess basic anthocyanins such as pelargonidin-3-O-glucoside and cyaniding-3-O-glucoside (this pathway) responsible for the red to magenta coloration of flowers and fruits and delphinidin-3-O-glucoside (anthocyanin biosynthesis (delphinidin 3-O-glucoside)) introducing blue tones to the floral organs of plants [PMID 11130659]. Anthocyanins play important roles as pigments of flowers and fruits in numerous plants across the plant kingdom to attract insects for pollination and act as protectants against UV-B irradiation [PMID 14561507]. They also exhibit anti-oxidant activities and therefore may serve as potential anticancer [PMID 16084717] and anti-arteriosclerosis compounds in human health [PMID 15282635] [PMID 12828368] [PMID 11960739]. Anthocyanines constitute biological active metabolites that also modulate inter-species relationships being intimately connected with the co-existence of plants with, e.g. insects, mammals, and birds [PMID 11820759]. About the pathway: Enzymes: The crucial step in this pathway is the oxidation of leucoanthocyanidins to generate respective cyanidins. Despite of intensive research over the last years (e.g. [PMID 14552794] [PMID 16106293]) this enzymatic step is still not completely understood and requires further study. Anthocyanidin synthase (ANS), a 2-oxoglutarate iron-dependent oxygenase, catalyzes the penultimate step in the biosynthesis of the anthocyanin class of flavonoids [PMID 11796114]. Anthocyanidin synthase catalyzes the in vitro conversion of leucoanthocyanidins to dihydroflavonol and flavonol intermediates (cis- and trans-isoforms) and to a minor degree anthocyanidins. In addition, (+)-catechin was found to be accepted by the ANS forming a 4,4-dimer of the oxidized (+)-catechin [PMID 16494872]. The formation of colored anthocyanidins such as pelargonidin and cyanidin from colorless leucoanthocyanidins (leucopelargonidin, leucocyanidin) was detected by the ANS-catalyzed reaction in the presence of ferrous ion, 2-oxoglutarate and ascorbate, being followed by acidification with HCI [PMID 10074715]. It has been shown that recombinant ANSs from several model plant species, snapdragon, petunia, torenia, and maize, catalyze the formation of anthocyanidins in vitro through a 2-oxoglutarate-dependent oxidation of corresponding leucoanthocyanidins [PMID 11316805]. Assuming that the site of initial oxidation is the same for anthocyanidin and dihydroflavonol formation, evidence is presented for initial oxidation at the C-3 position of the flavonoid C-ring and for two bifurcating steps during catalysis by anthocyanidin synthase [PMID 12240335]. It is assumed that the anthocyanidin synthase proceeds via stereospecific hydroxylation at the C-3 atom of the leucocyanidins which furthermore spontaneously dehydrate and finally form stable isomers, i.e. anthocyanidin pseudobase (3-flaven-2,3-diol). The other enzyme of the pathway, UDPG: flavonoid 3-O-glucosyltransferase (3-UGT) is considered as a final enzyme necessary for producing the earliest stable anthocyanin molecules in plant cells. Glucosylation is one of the most prominent modifications of compounds involved in plant secondary metabolism and often represents final steps within a pathway [PMID 15647808]. Flavonoid 3-O-glucosyltransferases catalyzing red to magenta colored anthocyanins have been identified in many plant genera such as Arabidopsis [PMID 15807784] and Gentiana [PMID 8819318]. Regulation: The flavonoid biosynthetic pathway belongs to one of the most intensely studied areas of plant secondary metabolism [PMID 11743081] and provides probably the best-investigated regulatory system in plants [PMID 15860424]. It has long been suggested that enzymes involved in the phenylpropanoid and flavonoid pathweay form multienzyme complexes that channel substrates towards required metabolic routes and entail a complex regulation [PMID 3970546]. Anthocyanin and proanthocyanin biosynthesis is basically regulated by transcription factors with MYB or helix-loop-helix (HLH) domains and a WD40 protein. Those proteins are able to mutually interact in response to the demand of the plant resulting in the activation of corresponding structural pigmentation genes [PMID 16464150] [PMID 15882656] [PMID 12586894]. Little is known so far what regulates the regulators, but light and plant hormones have been established to be central to the expression of anthocyanin biosynthetic genes [PMID 16464150]. Transport: Anthocyanins are known to be accumulated in vacuoles where the acidic environment finally causes the alteration from colorless to colored pigments. A growing body of evidence specifies that flavonoid synthesis takes place in the cytoplasm indicating that a transport step is involved in the overall biosynthesis scheme [PMID 16464150]. Genes encoding glutathione S-transferases (GST's) linked to the sequestration of anthocyanins into the tonoplast have been found in Petunia (AN9) [PMID 10938372], carnation [PMID 12789508] and Arabidopsis (TT19) [PMID 14675436]. Besides transporters that bind to certain anthocyanins and carry them to the vacuole special intravacuolar bodies, i.e. anthocyanic vacuolar inclusions (AVIs) have been found to be involved in the transport and/or accumulation of anthocyanins. They appear to serve as anthocyanin traps concentrating the pigments (preferentially anthocyanidin 3,5-diglycosides) to a proteinaceous matrix [PMID 11117881].

Steps:
1. a (2R,3S,4S)-leucoanthocyanidin + 2-oxoglutarate + dioxygen => a (4S)- 2,3-dehydroflavan-3,4-diol + succinate + CO2 + H2O (EC 1.14.20.4; RXN-18348)
   enzyme: anthocyanidin synthase, encoded by LOC104599816, LOC104612632, LOC104594902, LOC104596228, LOC104596229, LOC104597495
2. a (4S)- 2,3-dehydroflavan-3,4-diol + H+ => an anthocyanidin with a 3-hydroxy group + H2O (RXN-18349; spontaneous)
3. UDP-α-D-glucose + an anthocyanidin with a 3-hydroxy group => an anthocyanidin-3-O-β-D-glucoside + UDP + H+ (EC 2.4.1.115; 2.4.1.115-RXN)
   enzyme: anthocyanidin 3-O-glucosyltransferase, encoded by LOC104611375, LOC104613452, LOC104613453, LOC104603221, LOC104608449

Genes (11): LOC104599816, LOC104612632, LOC104594902, LOC104596228, LOC104596229, LOC104597495, LOC104611375, LOC104613452, LOC104613453, LOC104603221, LOC104608449
